Pentose phosphate pathway in Hymenobacter fodinae

Class: Carbohydrate degradation. Proteins placed by automatic annotation (unreviewed entries).

Sub-pathway: D-ribose 5-phosphate from D-ribulose 5-phosphate (non-oxidative stage)
Step 1 of 1: ribose-5-phosphate isomerase (EC 5.3.1.6). Genes: rpiA (EU556_22500, A0A4Z0P115)
  aldehydo-D-ribose 5-phosphate = D-ribulose 5-phosphate [RHEA:14657]

Sub-pathway: D-glyceraldehyde 3-phosphate and beta-D-fructose 6-phosphate from D-ribose 5-phosphate and D-xylulose 5-phosphate (non-oxidative stage)
Step 2 of 3: transaldolase (EC 2.2.1.2). Genes: tal (EU556_15035, A0A4Z0P389), fsa (EU556_13230, A0A4Z0P8H3)
  D-sedoheptulose 7-phosphate + D-glyceraldehyde 3-phosphate = D-erythrose 4-phosphate + beta-D-fructose 6-phosphate [RHEA:17053]

Sub-pathway: D-ribulose 5-phosphate from D-glucose 6-phosphate (oxidative stage)
Step 1 of 3: glucose-6-phosphate dehydrogenase (NADP(+)) (EC 1.1.1.49); glucose-6-phosphate dehydrogenase [NAD(P)(+)] (EC 1.1.1.363). Genes: zwf (EU556_22510, A0A4Z0P1B1)
  D-glucose 6-phosphate + NADP(+) = 6-phospho-D-glucono-1,5-lactone + NADPH + H(+) [RHEA:15841]
Step 2 of 3: 6-phosphogluconolactonase (EC 3.1.1.31). Genes: pgl (EU556_22505, A0A4Z0P1B2)
  6-phospho-D-glucono-1,5-lactone + H2O = 6-phospho-D-gluconate + H(+) [RHEA:12556]
Step 3 of 3: phosphogluconate dehydrogenase (NADP(+)-dependent, decarboxylating) (EC 1.1.1.44). Genes: gndA (EU556_22515, A0A4Z0P2G6)
  6-phospho-D-gluconate + NADP(+) = D-ribulose 5-phosphate + CO2 + NADPH [RHEA:10116]
